# Nucleotide metabolism > pyrimidines > salvage pathway > uracil phosphoribosyltransferase (UPP)

Organism: Magnolia biondii
Source: MapMan bin assignment (PLAZA 5.0)

Genes assigned to this bin (1):
- MBI14_g09010_MAGBIO

Identifier: 6.2.2.2
Parent bin: Nucleotide metabolism > pyrimidines > salvage pathway
